Chorismate biosynthesis in Aspergillus versicolor CBS 583.65

Class: Metabolic intermediate biosynthesis. Proteins placed by automatic annotation (unreviewed entries).

Sub-pathway: chorismate from D-erythrose 4-phosphate and phosphoenolpyruvate
Step 1 of 7: 3-deoxy-7-phosphoheptulonate synthase (EC 2.5.1.54). Genes: ASPVEDRAFT_123568 (A0A1L9P9B7)
  D-erythrose 4-phosphate + phosphoenolpyruvate + H2O = 7-phospho-2-dehydro-3-deoxy-D-arabino-heptonate + phosphate [RHEA:14717]
Step 6 of 7: 3-phosphoshikimate 1-carboxyvinyltransferase (EC 2.5.1.19); 3-dehydroquinate synthase (EC 4.2.3.4); 3-dehydroquinate dehydratase (EC 4.2.1.10); shikimate dehydrogenase (NADP(+)) (EC 1.1.1.25); shikimate kinase (EC 2.7.1.71). Genes: ASPVEDRAFT_120681 (A0A1L9P5S9)
  3-phosphoshikimate + phosphoenolpyruvate = 5-O-(1-carboxyvinyl)-3-phosphoshikimate + phosphate [RHEA:21256]
  7-phospho-2-dehydro-3-deoxy-D-arabino-heptonate = 3-dehydroquinate + phosphate [RHEA:21968]
  3-dehydroquinate = 3-dehydroshikimate + H2O [RHEA:21096]
  shikimate + NADP(+) = 3-dehydroshikimate + NADPH + H(+) [RHEA:17737]
  shikimate + ATP = 3-phosphoshikimate + ADP + H(+) [RHEA:13121]
Step 7 of 7: chorismate synthase (EC 4.2.3.5). Genes: ASPVEDRAFT_42439 (A0A1L9PN95)
  5-O-(1-carboxyvinyl)-3-phosphoshikimate = chorismate + phosphate [RHEA:21020]

Not placed at a step:
Other members. Genes: ASPVEDRAFT_128860 (A0A1L9PGZ8)
